One subsystem of AGORA2 Fusicatenibacter saccharivorans ERR1022307, a genome-scale metabolic model of Fusicatenibacter saccharivorans ERR1022307, version 2.01: 18 reactions and 20 genes.

reaction | equation | compartment | EC | gene rule | PMID
aldehyde dehydrogenase (aminoacetaldehyde, nad[c]) | Aminoacetaldehyde + H2O + NAD+ <-> Glycine + 2 H+ + NADH | cytosol | 1.2.1.3 | ERR1022307.contigs.RAST.CDS.502 | -
alcohol dehydrogenase (glycerol) | D-Glyceraldehyde + H+ + NADH <-> Glycerol + NAD+ | cytosol | 1.1.1.1 | ERR1022307.contigs.RAST.CDS.1162 or ERR1022307.contigs.RAST.CDS.1465 or ERR1022307.contigs.RAST.CDS.2944 | -
alcohol dehydrogenase (butanol) | butanol + NAD+ <-> Butanal + H+ + NADH | cytosol | 1.1.1.- | (ERR1022307.contigs.RAST.CDS.3414 or ERR1022307.contigs.RAST.CDS.2027) and unknown gene | -
Hydroxyacylglutathione Hydrolase | H2O + (R)-S-lactoylglutathionate(1-) -> Reduced glutathione + H+ + D-lactate | cytosol | 3.1.2.6 | ERR1022307.contigs.RAST.CDS.2086 | -
D-Lactate dehydrogenase irreversible | 2 Ferricytochrome c + D-lactate -> 2 Ferrocytochrome C + 2 H+ + Pyruvate | cytosol | 1.1.2.4, 1.1.2.5 | ERR1022307.contigs.RAST.CDS.624 | -
D-Lactate Dehydrogenase | D-lactate + NAD+ <-> H+ + NADH + Pyruvate | cytosol | 1.1.1.28 | ERR1022307.contigs.RAST.CDS.624 | -
pyruvate formate lyase | CoA + Pyruvate -> Acetyl-CoA + Formate | cytosol | 2.3.1.54 | ERR1022307.contigs.RAST.CDS.1182 or ERR1022307.contigs.RAST.CDS.580 | -
Acetyl-CoA:carbon-dioxide ligase (ADP-forming) | Acetyl-CoA + Carboxybiotin-carboxyl-carrier protein -> Holocarboxylase (biotin covalent bound to Lys residue of apoC) + Malonyl-CoA | cytosol | 6.4.1.2 | ERR1022307.contigs.RAST.CDS.2414 and (ERR1022307.contigs.RAST.CDS.3379 or ERR1022307.contigs.RAST.CDS.2414) | -
Pyruvate-flavodoxin oxidoreductase (EC 1.2.7.-) | Acetyl-CoA + CO2 + Reduced ferredoxin <-> CoA + Oxidized ferredoxin + H+ + Pyruvate | cytosol | 1.2.7.1 | ERR1022307.contigs.RAST.CDS.2496 | -
phosphotransacetylase | Acetyl-CoA + phosphate <-> Acetyl phosphate + CoA | cytosol | 2.3.1.8 | ERR1022307.contigs.RAST.CDS.640 | -
acetate kinase | Acetate + ATP <-> Acetyl phosphate + ADP | cytosol | 2.7.2.1 | ERR1022307.contigs.RAST.CDS.641 | -
acylphosphatase (2) | Acetyl phosphate + H2O -> Acetate + H+ + phosphate | cytosol | 3.6.1.7 | ERR1022307.contigs.RAST.CDS.1999 | -
D-lactate dehydrogenase | D-lactate + Ubiquinone-8 -> Pyruvate + Ubiquinol-8 | cytosol | 1.1.2.4 | ERR1022307.contigs.RAST.CDS.624 | -
L-Lactate dehydrogenase, irreversible | 2 Ferricytochrome c + L-lactate -> 2 Ferrocytochrome C + 2 H+ + Pyruvate | cytosol | - | ERR1022307.contigs.RAST.CDS.2170 | -
L-Lactate dehydrogenase (ubiquinone) | L-lactate + Ubiquinone-8 -> Pyruvate + Ubiquinol-8 | cytosol | 1.1.2.3 | ERR1022307.contigs.RAST.CDS.2170 | -
L-Lactate dehydrogenase (menaquinone) | L-lactate + Menaquinone 8 -> Menaquinol 8 + Pyruvate | cytosol | 1.1.2.3 | ERR1022307.contigs.RAST.CDS.2170 | -
Malic Enzyme (NADP) | L-malate + NADP+ -> CO2 + NADPH + Pyruvate | cytosol | 1.1.1.40 | ERR1022307.contigs.RAST.CDS.2882 | -
Methylglyoxal Synthase | Dihydroxyacetone phosphate -> methylglyoxal + phosphate | cytosol | 4.2.3.3 | ERR1022307.contigs.RAST.CDS.2442 or ERR1022307.contigs.RAST.CDS.1221 | -

Genes: ERR1022307.contigs.RAST.CDS.502, ERR1022307.contigs.RAST.CDS.2414, ERR1022307.contigs.RAST.CDS.3379, ERR1022307.contigs.RAST.CDS.641, ERR1022307.contigs.RAST.CDS.1999, ERR1022307.contigs.RAST.CDS.1162, ERR1022307.contigs.RAST.CDS.1465, ERR1022307.contigs.RAST.CDS.2944, ERR1022307.contigs.RAST.CDS.3414, ERR1022307.contigs.RAST.CDS.2027, ERR1022307.contigs.RAST.CDS.624, ERR1022307.contigs.RAST.CDS.2086, ERR1022307.contigs.RAST.CDS.2170, ERR1022307.contigs.RAST.CDS.2882, ERR1022307.contigs.RAST.CDS.2442, ERR1022307.contigs.RAST.CDS.1221, ERR1022307.contigs.RAST.CDS.1182, ERR1022307.contigs.RAST.CDS.580, ERR1022307.contigs.RAST.CDS.2496, ERR1022307.contigs.RAST.CDS.640

Subsystem: Pyruvate metabolism